Pathway: Biosynthesis of various siderophores - Agromyces badenianii
KEGG pathway agm00975
Organism: Agromyces badenianii (Prokaryotes > Bacteria > Actinomycetota > Agromyces)
The steps and any description are KEGG's general ones. This genome's genes are matched to them by orthology.
Only part of this genome's gene assignments is listed here.
Class: Metabolism > Biosynthesis of other secondary metabolites

[Reactions]
- Links L-Aspartate 4-semialdehyde and L-2,4-Diaminobutanoate. L-Glutamate + L-Aspartate 4-semialdehyde <=> 2-Oxoglutarate + L-2,4-Diaminobutanoate (R06977, EC 2.6.1.76). Catalysed by diaminobutyrate-2-oxoglutarate transaminase: ectB (DCE93_02660).
